Organism: Kordia antarctica. Proteins placed by automatic annotation (unreviewed entries).

Member: UDP-glucose--hexose-1-phosphate uridylyltransferase (EC 2.7.7.12). Genes: galT (IMCC3317_46210, A0A7L4ZTJ3)
  alpha-D-galactose 1-phosphate + UDP-alpha-D-glucose = alpha-D-glucose 1-phosphate + UDP-alpha-D-galactose [RHEA:13989]
Member: UDP-glucose 4-epimerase (EC 5.1.3.2). Genes: galE_1 (IMCC3317_36820, A0A7L4ZP69), galE_2 (IMCC3317_46160, A0A7L4ZRQ9)
  UDP-alpha-D-glucose = UDP-alpha-D-galactose [RHEA:22168]

Pathway: galactose metabolism (carbohydrate metabolism) in Kordia antarctica.
